# MAPK signaling pathway - yeast - Cryptococcus deuterogattii
KEGG pathway cdeu04011
Organism: Cryptococcus deuterogattii (Eukaryotes > Fungi > Basidiomycetes > Tremellomycetes)
Derived from the reference map by orthology, which does not show that the pathway is active here.
Class: Environmental Information Processing > Signal transduction

Interactions and regulation (reference wiring, genes placed by orthology)
  CNBG_1332 [CSNK1] inhibits CNBG_5865 [STE3] by phosphorylation.
  CNBG_2503 [NEDD4] inhibits CNBG_5865 [STE3] by ubiquitination.
  CNBG_2832 [RGA1_2] inhibits CNBG_1594 [CDC42]/CNBG_2496 [CDC42].
  CNBG_1594 [CDC42]/CNBG_2496 [CDC42] activates the complex of CNBG_1592 [PAK1] + CNBG_5867 [CLA4] and CNBG_5651 [BNI1].
  CNBG_3120 [BEM1] binds CNBG_1594 [CDC42]/CNBG_2496 [CDC42], the complex of CNBG_1592 [PAK1] + CNBG_5867 [CLA4] and CNBG_2802 [CDC24].
  CNBG_2802 [CDC24] activates CNBG_1594 [CDC42]/CNBG_2496 [CDC42].
  CNBG_1592 [PAK1] activates CNBG_9621 [STE11] by phosphorylation.
  CNBG_9621 [STE11] activates CNBG_3269 [STE7] by phosphorylation.
  CNBG_3269 [STE7] activates CNBG_4210 [ERK]/CNBG_4226 [ERK] by phosphorylation.
  CNBG_4210 [ERK]/CNBG_4226 [ERK] activates CNBG_5651 [BNI1] and CNBG_5858 [STE12] by phosphorylation.
  CNBG_5858 [STE12] binds CNBG_5167 [MCM1].
  CNBG_3612 [STE50] binds CNBG_9621 [STE11].
  CNBG_9484 [PTP2_3] inhibits CNBG_4210 [ERK]/CNBG_4226 [ERK] by dephosphorylation.
  The complex of CNBG_1657 [GNG]/CNBG_2506 [GNG] + CNBG_0830 [GNB1] activates the complex of CNBG_1592 [PAK1] + CNBG_5867 [CLA4].
  CNBG_3559 [PDPK1] activates CNBG_3366 [PRKCA] by phosphorylation.
  CNBG_3366 [PRKCA] activates CNBG_9651 [BCK1] by phosphorylation.
  CNBG_9651 [BCK1] activates CNBG_4069 [MKK1_2] by phosphorylation.
  CNBG_4069 [MKK1_2] activates CNBG_2556 [MAPK7] by phosphorylation.
  CNBG_2556 [MAPK7] activates CNBG_5472 [RLM1] by phosphorylation.
  CNBG_2556 [MAPK7] activates CNBG_5373 [PAF1].
  CNBG_2556 [MAPK7] indirectly inhibits CNBG_3865 [MIH1].
  CNBG_3865 [MIH1] activates the complex of CNBG_3782 [CDC28] + CNBG_1070 [CLB2]/CNBG_9574 [CLB2] by dephosphorylation.
  CNBG_5373 [PAF1] induces expression of CNBG_4964 [1,3-beta-glucan synthase].
  CNBG_5472 [RLM1] induces expression of CNBG_4964 [1,3-beta-glucan synthase].
  CNBG_9484 [PTP2_3] inhibits CNBG_2556 [MAPK7] by dephosphorylation.
  CNBG_0083 [ROM1_2]/CNBG_9304 [ROM1_2] activates CNBG_2285 [RHOA].
  CNBG_2285 [RHOA] activates CNBG_3366 [PRKCA] and CNBG_5651 [BNI1].
  CNBG_2343 [SAC7] inhibits CNBG_2285 [RHOA].
  CNBG_3167 [SPA2] activates CNBG_4069 [MKK1_2] and CNBG_2556 [MAPK7].
  CNBG_4373 [SHO1] activates CNBG_1594 [CDC42]/CNBG_2496 [CDC42].
  CNBG_4373 [SHO1] binds CNBG_9621 [STE11], CNBG_3612 [STE50] and CNBG_1162 [PBS2].
  CNBG_1594 [CDC42]/CNBG_2496 [CDC42] activates the complex of CNBG_5867 [CLA4] + CNBG_1592 [PAK1].
  CNBG_1594 [CDC42]/CNBG_2496 [CDC42] binds CNBG_3612 [STE50].
  The complex of CNBG_5867 [CLA4] + CNBG_1592 [PAK1] activates CNBG_9621 [STE11] by phosphorylation.
  CNBG_9621 [STE11] activates CNBG_1162 [PBS2] by phosphorylation.
  CNBG_1162 [PBS2] activates CNBG_3912 [P38] by phosphorylation.
  CNBG_3912 [P38] inhibits CNBG_5393 [SKO1] and CNBG_3482 [PRMT5] by phosphorylation.
  CNBG_5393 [SKO1] activates the complex of CNBG_3041 [SSN6] + CNBG_5300 [TUP1].
  CNBG_3482 [PRMT5] inhibits CNBG_2236 [SWE1]/CNBG_2413 [SWE1].
  CNBG_2236 [SWE1]/CNBG_2413 [SWE1] inhibits the complex of CNBG_3782 [CDC28] + CNBG_1070 [CLB2]/CNBG_9574 [CLB2] by phosphorylation.
  CNBG_5132 [OPY2] binds CNBG_3612 [STE50].
  CNBG_4858 [YPD1] inhibits CNBG_1536 [SSK1] by phosphorylation.
  CNBG_1536 [SSK1] activates CNBG_4621 [SSK2] by phosphorylation.
  CNBG_4621 [SSK2] activates CNBG_1162 [PBS2] by phosphorylation.
  CNBG_1413 [PTC1] inhibits CNBG_3912 [P38] by dephosphorylation.
  CNBG_9484 [PTP2_3] inhibits CNBG_3912 [P38] by dephosphorylation.
  CNBG_4373 [SHO1] activates CNBG_2802 [CDC24].
  CNBG_1594 [CDC42]/CNBG_2496 [CDC42] activates CNBG_1592 [PAK1] and CNBG_5765 [YWHAE].
  CNBG_5765 [YWHAE] activates CNBG_1592 [PAK1].
  CNBG_3612 [STE50] activates CNBG_9621 [STE11].
  CNBG_5132 [OPY2] activates CNBG_3612 [STE50].

Genes
  CNBG_5865: pheromone a factor receptor [K04627]
  CNBG_1332: CK1/CK1/CK1-G protein kinase [K02218; EC 2.7.11.1]
  CNBG_2503: uncharacterized protein [K10591; EC 2.3.2.26]
  CNBG_0830: guanine nucleotide-binding protein subunit beta [K04536]
  CNBG_1657: guanine nucleotide-binding protein subunit gamma [K07973]
  CNBG_2506: uncharacterized protein [K07973]
  CNBG_0431: uncharacterized protein [K19838]
  CNBG_2802: cell division control protein 24 [K11236]
  CNBG_1594: cell division control protein 42 [K04393]
  CNBG_2496: cell division control protein 42 [K04393]
  CNBG_2832: uncharacterized protein [K19839]
  CNBG_3120: bud emergence protein 1 [K11237]
  CNBG_1592: STE/STE20/PAKA protein kinase [K04409; EC 2.7.11.1]
  CNBG_5867: STE/STE20/PAKA protein kinase [K19833; EC 2.7.11.1]
  CNBG_5651: uncharacterized protein [K11238]
  CNBG_9621: STE/STE11 protein kinase [K11228; EC 2.7.11.25]
  CNBG_3612: protein kinase regulator [K19841]
  CNBG_3269: STE/STE7/MEK1 protein kinase [K11226; EC 2.7.12.2]
  CNBG_4210: CMGC/MAPK protein kinase [K04371; EC 2.7.11.24]
  CNBG_4226: CMGC/MAPK protein kinase [K04371; EC 2.7.11.24]
  CNBG_9484: protein-tyrosine-phosphatase [K19806; EC 3.1.3.48]
  CNBG_5858: uncharacterized protein [K11215]
  CNBG_5167: serum response factor [K12412]
  CNBG_3782: CMGC/CDK/CDC2 protein kinase [K04563; EC 2.7.11.22]
  CNBG_0083: uncharacterized protein [K19842]
  CNBG_9304: rho guanyl-nucleotide exchange factor [K19842]
  CNBG_2717: phosphatidylinositol 4-kinase [K00888; EC 2.7.1.67]
  CNBG_1517: 1-phosphatidylinositol-4-phosphate 5-kinase [K00889; EC 2.7.1.68]
  CNBG_2285: GTP-binding protein rhoA [K04513]
  CNBG_2343: rho GTPase activator [K19845]
  CNBG_3366: AGC/PKC protein kinase [K02677; EC 2.7.11.13]
  CNBG_3559: serine/threonine protein kinase [K06276; EC 2.7.11.1]
  CNBG_9651: STE/STE11/BCK1 protein kinase [K11229; EC 2.7.11.25]
  CNBG_4069: STE/STE7/MKK protein kinase [K08294; EC 2.7.12.2]
  CNBG_3167: uncharacterized protein [K19846]
  CNBG_2556: CMGC/MAPK protein kinase [K04464; EC 2.7.11.24]
  CNBG_5472: transcriptional activator [K09265]
  CNBG_4964: 1,3-beta-glucan synthase component FKS1 [K00706; EC 2.4.1.34]
  CNBG_5373: RNA polymerase II-associated factor 1 [K15174]
  CNBG_3865: uncharacterized protein [K02555; EC 3.1.3.48]
  CNBG_1070: G2/mitotic-specific cyclin 1/2 [K23469]
  CNBG_9574: cyclin [K23469]
  CNBG_4373: high osmolarity signaling protein SHO1 [K11246]
  CNBG_5132: uncharacterized protein [K19850]
  CNBG_4858: osomolarity two-component system phosphorelay intermediate protein YPD1 [K11232]
  CNBG_1536: osomolarity two-component system response regulator SSK1 [K11233]
  CNBG_4621: STE/STE11/SSK protein kinase [K11230; EC 2.7.11.25]
  CNBG_1162: STE/STE7 protein kinase [K11227; EC 2.7.12.2]
  CNBG_3912: CMGC/MAPK/P38 protein kinase [K04441; EC 2.7.11.24]
  CNBG_1413: protein phosphatase [K19704; EC 3.1.3.16]
  CNBG_0434: glycerol-3-phosphate dehydrogenase (NAD(+)) [K00006; EC 1.1.1.8]
  CNBG_3282: glycerol-3-phosphate dehydrogenase (NAD(+)) [K00006; EC 1.1.1.8]
  CNBG_4667: catalase [K03781; EC 1.11.1.6]
  CNBG_4696: catalase [K03781; EC 1.11.1.6]
  CNBG_5786: catalase [K03781; EC 1.11.1.6]
  CNBG_5393: activating transcription factor other eukaryote [K09051]
  CNBG_3041: general transcriptional repressor [K06665]
  CNBG_5300: glucose repression regulatory protein TUP1 [K06666]
  CNBG_3482: protein arginine N-methyltransferase 5 [K02516; EC 2.1.1.320]
  CNBG_2236: WEE/WEE-UNCLASSIFIED protein kinase [K03114; EC 2.7.11.1]
  CNBG_2413: WEE protein kinase [K03114; EC 2.7.11.1]
  CNBG_5765: protein BMH2 [K06630]
